Alloclostridium_intestinigallinarum_corn_gapFilled_adapted (ParkinsonLab/Chicken_microbiome): L-asparagine biosynthesis III (tRNA-dependent)
Organism: Candidatus Alloclostridium intestinigallinarum
3 reactions and 5 genes.

- H2O + L-Glutamine -> NH3 + L-Glutamate in the cytosol. L-Glutamine amidohydrolase (EC 6.3.5.4), encoded by (k141_118_1289_2347 or k141_335_2318_3124 or k141_706_1549_647) and k141_901_1756_293.
- ATP + L-Aspartate + tRNA(Asn) -> H+ + AMP + PPi + Asp-tRNA(Asn) in the cytosol. L-Aspartate:tRNAAsn ligase (AMP-forming) (EC 6.1.1.23), encoded by k141_344_4129_2354.
- ATP + L-Aspartate + tRNA(Asp) <-> H+ + AMP + PPi + L-Aspartyl-tRNA(Asp) in the cytosol. L-Aspartate:tRNA(Asp) ligase (AMP-forming) (EC 6.1.1.23), encoded by k141_344_4129_2354.

Genes: k141_118_1289_2347, k141_335_2318_3124, k141_706_1549_647, k141_901_1756_293, k141_344_4129_2354